Organism: Allobosea lupini. Proteins placed by automatic annotation (unreviewed entries).

Sub-pathway: lipid IV(A) from (3R)-3-hydroxytetradecanoyl-[acyl-carrier-protein] and UDP-N-acetyl-alpha-D-glucosamine
Step 1 of 6: acyl-[acyl-carrier-protein]--UDP-N-acetylglucosamine O-acyltransferase (EC 2.3.1.129). Genes: lpxA (SAMN04515666_101176, A0A1H7FWF3)
  a (3R)-hydroxyacyl-[ACP] + UDP-N-acetyl-alpha-D-glucosamine = a UDP-3-O-[(3R)-3-hydroxyacyl]-N-acetyl-alpha-D-glucosamine + holo-[ACP] [RHEA:67812]
Step 2 of 6: UDP-3-O-acyl-N-acetylglucosamine deacetylase (EC 3.5.1.108). Genes: lpxC (SAMN04515666_10992, A0A1H7X0F4)
  a UDP-3-O-[(3R)-3-hydroxyacyl]-N-acetyl-alpha-D-glucosamine + H2O = a UDP-3-O-[(3R)-3-hydroxyacyl]-alpha-D-glucosamine + acetate [RHEA:67816]
Step 6 of 6: tetraacyldisaccharide 4'-kinase (EC 2.7.1.130). Genes: lpxK (SAMN04515666_102672, A0A1H7LYT9)
  a lipid A disaccharide + ATP = a lipid IVA + ADP + H(+) [RHEA:67840]

Pathway: lipid IV(A) biosynthesis (glycolipid biosynthesis) in Allobosea lupini.
